Organism: Letharia lupina. Proteins placed by automatic annotation (unreviewed entries).

Sub-pathway: 2-hydroxy-3-oxobutyl phosphate from D-ribulose 5-phosphate
Step 1 of 1: 3,4-dihydroxy-2-butanone-4-phosphate synthase (EC 4.1.99.12). Genes: HO133_004729 (A0A8H6L001)
  D-ribulose 5-phosphate = (2S)-2-hydroxy-3-oxobutyl phosphate + formate + H(+) [RHEA:18457]

Sub-pathway: riboflavin from 2-hydroxy-3-oxobutyl phosphate and 5-amino-6-(D-ribitylamino)uracil
Step 1 of 2: 6,7-dimethyl-8-ribityllumazine synthase (EC 2.5.1.78). Genes: HO133_008752 (A0A8H6CPI0)
  (2S)-2-hydroxy-3-oxobutyl phosphate + 5-amino-6-(D-ribitylamino)uracil = 6,7-dimethyl-8-(1-D-ribityl)lumazine + phosphate + 2 H2O + H(+) [RHEA:26152]

Pathway: riboflavin biosynthesis (cofactor biosynthesis) in Letharia lupina.
